TRNA-queuosine biosynthesis in Pseudomonas oryzae

Class: tRNA modification. Proteins placed by automatic annotation (unreviewed entries).

Member: preQ1 synthase (EC 1.7.1.13). Genes: queF (SAMN05216221_0775, A0A1H1NDA3)
  7-aminomethyl-7-carbaguanine + 2 NADP(+) = 7-cyano-7-carbaguanine + 2 NADPH + 3 H(+) [RHEA:13409]
Member: tRNA-guanosine(34) preQ1 transglycosylase (EC 2.4.2.29). Genes: tgt (SAMN05216221_0035, A0A1H1L788)
  7-aminomethyl-7-carbaguanine + guanosine(34) in tRNA = 7-aminomethyl-7-carbaguanosine(34) in tRNA + guanine [RHEA:24104]
Member: S-adenosylmethionine:tRNA ribosyltransferase-isomerase (EC 2.4.99.17). Genes: queA (SAMN05216221_0034, A0A1H1L6R0)
  7-aminomethyl-7-carbaguanosine(34) in tRNA + S-adenosyl-L-methionine = epoxyqueuosine(34) in tRNA + adenine + L-methionine + 2 H(+) [RHEA:32155]
Member: epoxyqueuosine reductase (EC 1.17.99.6). Genes: queG (SAMN05216221_4135, A0A1H1Z816)
  epoxyqueuosine(34) in tRNA + AH2 = queuosine(34) in tRNA + A + H2O [RHEA:32159]
